A KEGG organism pathway
Organism: Cupriavidus metallidurans (Prokaryotes > Bacteria > Betaproteobacteria > Cupriavidus)
The steps and any description are KEGG's general ones. This genome's genes are matched to them by orthology.

[Interactions and regulation (reference wiring, genes placed by orthology)]
- qseC activates armR/qseB and kdpE by phosphorylation.
- armR/qseB induces expression of flhD1/flhD2 and flhC1/flhC2.
- Succinate semialdehyde inhibits Rmet_4941 [blcR].

[Genes]
- hfq (Rmet_2101): host factor I protein (Hfq) [K03666]
- Rmet_5251: conserved hypothetical protein [K03666]
- trpE (Rmet_3178): anthranilate synthase component I [K01657; EC 4.1.3.27]
- trpG (Rmet_3179): bifunctional protein:(Includes: para-aminobenzoate synthase glutamine amidotransferase component II (ADC synthase); anthranilate synthase component II) [K01658; EC 4.1.3.27]
- aroG (Rmet_0989): 3-deoxy-D-arabino-heptulosonate-7-phosphate synthase, phenylalanine repressible [K01626; EC 2.5.1.54]
- aroG (Rmet_1681): 3-deoxy-D-arabino-heptulosonate-7-phosphate synthase, phenylalanine repressible [K01626; EC 2.5.1.54]
- qseC (Rmet_4830): sensory histidine kinase in two-component regulatory system with QseB [K07645; EC 2.7.13.3]
- armR (Rmet_2384): ArmR, DNA-binding response regulator (QseB) [K07666]
- qseB (Rmet_4829): DNA-binding response regulator in two-component regulatory system with QseC [K07666]
- flhD1 (Rmet_1690): DNA-binding transcriptional dual regulator with FlhC [K02403]
- flhD2 (Rmet_3685): DNA-binding transcriptional dual regulator with FlhC [K02403]
- flhC1 (Rmet_1691): DNA-binding transcriptional dual regulator with FlhD [K02402]
- flhC2 (Rmet_3686): DNA-binding transcriptional dual regulator with FlhD [K02402]
- kdpE (Rmet_0042): two component transcriptional regulator, winged helix family [K07667]
- Rmet_0460: Pyridoxal-dependent decarboxylase [K01580; EC 4.1.1.15]
- gadB (Rmet_1766): glutamate decarboxylase B, PLP-dependent [K01580; EC 4.1.1.15]
- trbB (Rmet_1341): P-type conjugative transfer ATPase TrbB (CMGI-2) [K20527; EC 7.4.2.8]
- trbB (Rmet_1550): P-type conjugative transfer ATPase TrbB (CMGI-2) [K20527; EC 7.4.2.8]
- trbC (Rmet_1342): conjugal transfer TrbC transmembrane protein (CMGI-2) [K20528]
- trbC (Rmet_1551): mating pair formation conjugal transfer TrbC transmembrane protein (module transfer of genomic island CMGI-3) [K20528]
- trbD (Rmet_1343): conjugal transfer TrbD transmembrane protein (protein belongs to CMGI-2) [K20529]
- trbD (Rmet_1552): putative conjugal transfer transmembrane protein [K20529]
- trbD (Rmet_6304): Conjugal transfer protein [K20529]
- trbE (Rmet_1344): ATPase involved in conjugal transfer CagE TrbE VirB component of type IV transporter system (protein belongs to CMGI-2) [K20530; EC 7.4.2.8]
- trbE (Rmet_1553): ATPase involved in conjugal transfer CagE TrbE VirB component of type IV transporter system (belongs to transfer module of genomic island CMGI-3) [K20530; EC 7.4.2.8]
- trbE (Rmet_6305): Conjugal transfer protein [K20530; EC 7.4.2.8]
- trbJ (Rmet_1345): conjugal transfer TrbJ signal peptide protein (protein belongs to CMGI-2) [K20266]
- trbJ (Rmet_1554): mating pair formation protein [K20266]
- trbJ (Rmet_6306): conjugal transfer protein (entry exclusion, mating pair formation) [K20266]
- trbL (Rmet_1347): conjugal transfer trbL transmembrane protein (protein belongs to CMGI-2) [K07344]
- trbL (Rmet_1556): conjugal transfer transmembrane protein [K07344]
- trbF (Rmet_1348): conjugal transfer trbF precursor (protein belongs to CMGI-2) [K20531]
- trbF (Rmet_1557): conjugal transfer precursor protein [K20531]
- trbF (Rmet_6301): Conjugal transfer precursor (VirB8-like protein) [K20531]
- trbG (Rmet_1349): Conjugal transfer protein TrbG/VirB9/CagX precursor putative exported protein(protein belongs to CMGI-2) [K20532]
- trbG (Rmet_1558): Conjugal transfer protein precursor [K20532]
- trbG (Rmet_6300): Mating pair formation [K20532]
- trbI (Rmet_1350): type IV secretion system transmembrane protein (conjugal transfer:mating pair formation) (protein belongs to CMGI-2) [K20533]
- trbI (Rmet_1559): type IV secretion system transmembrane protein (conjugal transfer:mating pair formation) [K20533]
- trbI (Rmet_6299): Conjugal transfer protein [K20533]
- Rmet_4840: putative ABC transporter, periplasmic binding component involved in Fe3+ transport [K02055]
- Rmet_4841: putative ABC transporter, membrane component [K02053]
- Rmet_4842: putative ABC transporter, inner membrane component [K02053]
- Rmet_4843: putative ABC transporter, ATP binding component involved in iron transport [K02052]
- Rmet_0218: ABC-type transporter, periplasmic component: HAAT family [K01999]
- Rmet_0920: ABC-type transporter, periplasmic component: HAAT family [K01999]
- Rmet_1226: Extracellular ligand-binding receptor [K01999]
- ABC-type transporter (Rmet_1640): possible urea/short-chain amide ABC transporter precursor up with Au [K01999]
- Rmet_1862: ABC-type transporter, periplasmic component: HAAT family [K01999]
- livK1 (Rmet_2480): leucine/isoleucine/valine transporter subunit, periplasmic-binding component of ABC superfamily [K01999]
- Rmet_2820: ABC-type transporter, periplasmic component: HAAT family [K01999]
- livK2 (Rmet_2867): ABC-type transporter, periplasmic component: HAAT family [K01999]
- Rmet_3488: ABC-type transporter, periplasmic component (branched-chain amino acid transport) [K01999]
- Rmet_3513: ABC-type transporter, periplasmic component [K01999]
- Rmet_3518: ABC-type transporter, periplasmic component [K01999]
- Rmet_3976: ABC-type branched-chain amino acid transport systems, livK-like periplasmic component [K01999]
- Rmet_4475: branched-chain amino acid ABC transporter, periplasmic amino acid-binding protein [K01999]
- Rmet_4775: putative ABC transporter substrate binding protein [K01999]
- Rmet_0216: ABC-type transporter, livH-like permease component [K01997]
- Rmet_1227: Branched-chain amino acid ABC-type transport system [K01997]
- Rmet_1861: ABC-type transporter, permease component: HAAT family [K01997]
- livH1 (Rmet_2479): leucine/isoleucine/valine transporter subunit, membrane component of ABC superfamily [K01997]
- livH2 (Rmet_2866): leucine/isoleucine/valine transporter subunit, membrane component of ABC superfamily [K01997]
- Rmet_3512: ABC-type transporter, permease component [K01997]
- livH5 (Rmet_3517): ABC-type transporter, permease component [K01997]
- livH4 (Rmet_3980): ABC-type transport system, permease component [K01997]
- livH3 (Rmet_4476): branched-chain amino acid ABC transporter, permease protein (inner-membrane translocator) [K01997]
- Rmet_4781: putative branched-chain amino acid ABC transport system permease protein [K01997]
- Rmet_0217: ABC-type transporter, livM-like permease component [K01998]
- Rmet_1228: putative branched-chain amino acid ABC transporter, permease protein [K01998]
- Rmet_1860: ABC-type transporter, permease component [K01998]
- livM1 (Rmet_2478): leucine/isoleucine/valine transporter subunit, membrane component of ABC superfamily [K01998]
- livM2 (Rmet_2865): leucine/isoleucine/valine transporter subunit, membrane component of ABC superfamily [K01998]
- Rmet_3511: ABC-type transporter, ATPase and permease components [K01995, K01998]
- livM5 (Rmet_3516): ABC-type transporter, permease component [K01998]
- livM4 (Rmet_3979): ABC-type uncharacterized transport system, permease component [K01998]
- livM3 (Rmet_4477): Branched-chain amino acid inner-membrane translocator (inner-membrane translocator) [K01998]
- Rmet_4780: putative branched-chain amino acid ABC transport system permease protein [K01998]
- livG8 (Rmet_0215): leucine/isoleucine/valine transporter subunit, ATP-binding component of ABC superfamily [K01995]
- livG6 (Rmet_1229): ABC-type branched-chain amino acid transport systems, ATPase component [K01995]
- livG7 (Rmet_1859): leucine/isoleucine/valine ABC-like transporter, ATPase subunit [K01995]
- livG1 (Rmet_2477): leucine/isoleucine/valine transporter subunit; ATP-binding component of ABC superfamily [K01995]
- livG2 (Rmet_2864): leucine/isoleucine/valine transporter subunit, ATP-binding component of ABC superfamily [K01995]
- livG5 (Rmet_3520): leucine/isoleucine/valine transporter subunit, ATP-binding component of ABC superfamily [K01995]
- livG4 (Rmet_3978): ABC-type dipeptide/oligopeptide/nickel transport system, ATPase component [K01995]
- livG3 (Rmet_4478): high-affinity branched-chain amino acid transport protein (ABC superfamily, ATP binding) [K01995]
- livG10 (Rmet_4779): branched-chain amino acid ABC transporter, ATP-binding protein [K01995]
- livF8 (Rmet_0219): leucine/isoleucine/valine transporter subunit, ATP-binding component of ABC superfamily [K01996]
- livF6 (Rmet_1230): leucine/isoleucine/valine transporter subunit, ATP-binding component of ABC superfamily [K01996]
- livF7 (Rmet_1858): leucine/isoleucine/valine transporter subunit, ATP-binding component of ABC superfamily [K01996]
- livF1 (Rmet_2476): leucine/isoleucine/valine transporter subunit, ATP-binding component of ABC superfamily [K01996]
- livF2 (Rmet_2863): leucine/isoleucine/valine transporter subunit, ATP-binding component of ABC superfamily [K01996]
- livF11 (Rmet_3510): leucine/isoleucine/valine transporter subunit, ATP-binding component of ABC superfamily [K01996]
- livF5 (Rmet_3519): leucine/isoleucine/valine transporter subunit, ATP-binding component of ABC superfamily [K01996]
- livF4 (Rmet_3977): branched-chain amino acid ABC transporter, ATP-binding component [K01996]
- livF3 (Rmet_4479): high-affinity branched-chain amino acid transport protein of the ABC transporter, ATP binding [K01996]
- livF10 (Rmet_4778): high-affinity branched-chain amino acid transport protein of the ABC transporter, ATP binding [K01996]
- Rmet_4941: putative transcriptional regulator, IclR family [K20539]
- Rmet_5407: hypothetical protein [K20276]
- Rmet_0214: long-chain-fatty-acid--CoA ligase (Long-chain acyl-CoA synthetase) [K01897; EC 6.2.1.3]
- fadD (Rmet_3148): acyl-CoA synthetase (long-chain-fatty-acid-CoA ligase) [K01897; EC 6.2.1.3]
- Rmet_3215: AMP-dependant long-chain-fatty-acid-CoA ligase [K01897; EC 6.2.1.3]
- Rmet_3798: AMP-dependent synthetase and ligase [K01897; EC 6.2.1.3]
- Rmet_4068: acyl-CoA synthetase [K01897; EC 6.2.1.3]
- fadD (Rmet_4454): Long-chain-fatty-acid-CoA ligase (AMP-dependent synthetase and ligase) [K01897; EC 6.2.1.3]
- fabD (Rmet_4502): Long-chain-fatty-acid-CoA ligase (Acyl-CoA synthetase (AMP-forming)/AMP-acid ligase II) [K01897; EC 6.2.1.3]
- AMP-dependent synthetase and ligase (Rmet_5528): putative o-succinylbenzoate-CoA ligase [K01897; EC 6.2.1.3]
- Rmet_5827: AMP-dependent synthetase and ligase [K01897; EC 6.2.1.3]
- crp1 (Rmet_0213): transcriptional regulator, CRP-family [K10914]
- hoxI (Rmet_1527): cyclic nucleotide-binding domain (cNMP-BD) protein [K10914]
- ribA (Rmet_0194): GTP cyclohydrolase II [K01497; EC 3.5.4.25]
- ribD (Rmet_2688): fused diaminohydroxyphosphoribosylaminopyrimidine deaminase; 5-amino-6-(5-phosphoribosylamino) uracil reductase [K11752; EC 3.5.4.26, 1.1.1.193]
- Rmet_5246: conserved hypothetical protein [K09936]
- Rmet_0511: Cation/multidrug efflux system outer membrane porin [K18139]
- Rmet_1686: RND efflux system, outer membrane lipoprotein, NodT [K18139]
- acrC (Rmet_1703): Cation/multidrug efflux system outer membrane porin [K18139]
- Rmet_1737: outer membrane efflux protein, putative copper/silver efflux system [K18139]
- agrC (Rmet_1748): RND efflux system, outer membrane lipoprotein, NodT [K18139]
- Rmet_2026: RND efflux system (NodT family) [K18139]
- Rmet_3590: multidrug/solvent efflux outer membrane protein, RND family [K18139]
- Rmet_3925: multidrug efflux system protein [K18139]
- Rmet_4278: RND efflux system, outer membrane lipoprotein, NodT, putative fusaric acid resistance protein [K18139]
- Rmet_4315: RND efflux system, outer membrane lipoprotein, NodT family [K18139]
- nodT (Rmet_4619): RND efflux system, outer membrane lipoprotein, NodT [K18139]
- dppA (Rmet_1932): ABC-type transporter, periplasmic component: PepT family [K02035]
- Rmet_2496: putative extracellular solute-binding, family 5 ABC-type transporter protein [K02035]
- dppA (Rmet_3158): periplasmic dipeptide transport protein (ABC-type dipeptide transport system, periplasmic component) [K02035]
- dppA (Rmet_4578): ABC-type dipeptide/oligopeptide/nickel transport system, substrate binding protein [K02035]
- dppA (Rmet_5088): putative oligopeptide/dipeptide ABC transporter [K02035]
- dppB (Rmet_1615): dipeptide transporter; membrane component of ABC superfamily [K02033]
- dppB (Rmet_1933): ABC-type transporter, permease component: PepT family [K02033]
- dppB (Rmet_3157): dipeptide transporter; membrane component of ABC superfamily [K02033]
- dppB (Rmet_4576): peptide transporter permease subunit: membrane component of ABC superfamily [K02033]
- dppB (Rmet_5089): ABC-type dipeptide transport system, membrane component [K02033]
- dppC (Rmet_1616): dipeptide transporter; membrane component of ABC superfamily [K02034]
- dppC (Rmet_1934): putative peptide transporter permease subunit: membrane component of ABC superfamily [K02034]
- dppC (Rmet_3156): dipeptide transporter; membrane component of ABC superfamily [K02034]
- dppC (Rmet_4577): binding-protein-dependent transport systems inner membrane component [K02034]
- dppC (Rmet_5090): ABC transporter permease protein [K02034]
- Rmet_1617: putative peptide transport fused subunits of ABC superfamily: ATP-binding components [K02031, K02032]
- ddpD (Rmet_1936): D-ala-D-ala transporter subunit; ATP-binding component of ABC superfamily [K02031]
- dppD (Rmet_3155): dipeptide transporter; ATP-binding component of ABC superfamily [K02031]
- dppD (Rmet_4579): Oligopeptide/dipeptide ABC transporter, ATP-binding protein-like protein [K02031]
- dppD (Rmet_5091): oligopeptide/dipeptide ABC transporter (ATP-binding) [K02031]
- dppF (Rmet_1935): dipeptide transporter; ATP-binding component of ABC superfamily [K02032]
- dppF (Rmet_3154): dipeptide transporter; ATP-binding component of ABC superfamily [K02032]
- dppF (Rmet_4580): Oligopeptide/dipeptide ABC transporter, ATP-binding protein-like protein [K02032]
- dppE (Rmet_5092): oligopeptide/dipeptide ABC transporter, ATP-binding [K02032]
- yidC (Rmet_3613): inner membrane insertion protein YidC/OxaA [K03217]
- Rmet_0996: Peptidase S8 and S53, subtilisin, kexin, sedolisin precursor [K14645; EC 3.4.21.-]
- Rmet_5741: serine protease, subtilase family [K14645; EC 3.4.21.-]
- secE (Rmet_3340): preprotein translocase membrane subunit [K03073]
- secG (Rmet_0926): preprotein translocase membrane subunit [K03075]
- secY (Rmet_3297): preprotein translocase membrane subunit [K03076]
- yajC (Rmet_2945): preprotein translocase auxiliary subunit YajC transmembrane [K03210]
- secA (Rmet_3118): preprotein translocase subunit, ATPase [K03070; EC 7.4.2.8]
- ftsY (Rmet_0281): probable cell division protein; signal recognition particle receptor FtsY [K03110]
- secB (Rmet_0254): protein export chaperone [K03071]
- ffh (Rmet_3094): Signal Recognition Particle (SRP) component with 4.5S RNA (ffs) [K03106; EC 3.6.5.4]
- plcN (Rmet_4192): phospholipase C (phosphatidylcholine cholinephosphohydrolase) signal peptide protein [K01114; EC 3.1.4.3]
- plcN2 (Rmet_4624): phospholipase C (phosphatidylcholine cholinephosphohydrolase) signal peptide protein [K01114; EC 3.1.4.3]

[Compounds on the reference map, across all species]
Oxygen; Orthophosphate; Sulfate; Succinate semialdehyde; 4-Aminobutanoate; L-Noradrenaline; L-Adrenaline; L-Fucose; N-Butyryl-L-homoserine lactone; N-(3-Oxooctanoyl)homoserine lactone; N-Heptanoylhomoserine lactone; N-(3-Hydroxy-7-cis-tetradecenoyl)homoserine lactone; 2-Heptyl-3-hydroxy-quinolone; AI-2; 3',5'-Cyclic diGMP; CAI-1; N-Acyl-L-homoserine lactone; cis-11-Methyl-2-dodecenoic acid; 2-Heptyl-4(1H)-quinolone; N-(4-Coumaroyl)-L-homoserine lactone; (4S)-4-Hydroxy-5-phosphooxypentane-2,3-dione; N-(3-Hydroxybutanoyl)-L-homoserine lactone; N-Hexanoyl-L-homoserine lactone; N-(3-Oxohexanoyl)-L-homoserine lactone; N-Octanoyl-L-homoserine lactone; N-3-Hydroxyoctanoyl-L-homoserine lactone; N-3-Oxo-dodecanoyl-L-homoserine lactone; cis-2-Dodecenoic acid; AIP-1; CSP; CSP; Blp; SHP2; SHP3; cCF10; iCF10; cAD1; iAD1; ComX pheromone; PhrA pentapeptide; PhrC pentapeptide; PhrE pentapeptide; PhrF pentapeptide; PhrG pentapeptide; PhrH pentapeptide; PhrK pentapeptide; NprX peptide; PapR peptide; AIP-2; AIP-3; AIP-4; AgrD peptide; AgrD1 peptide; GBAP; R-THMF

This pathway is Quorum sensing - Cupriavidus metallidurans.
KEGG pathway rme02024
Class: Cellular Processes > Cellular community - prokaryotes

Quorum sensing (QS) is a regulatory system that allows bacteria to share information about cell density and adjust gene expression accordingly. All QS bacteria produce and release chemical signal molecules called autoinducers (AIs) that increase in concentration as a function of cell density. The most commonly studied AIs belong to one of the following three categories: acylated homoserine lactones, also referred to as AI-1, used by Gram-negative bacteria; peptide signals, used by Gram-positive bacteria; and AI-2, used by both Gram-negative and Gram-positive bacteria. QS can be divided into at least 4 steps: production of AIs by the bacterial cell; release of AIs, either actively or passively, into the surrounding environment; recognition of AIs by specific receptors; and leading to changes in gene regulation once they exceed a threshold concentration. The processes controlled by QS include virulence, competence, conjugation, antibiotic production, motility, sporulation, and biofilm formation.

[Related pathways]
- Flagellar assembly
